Tetrahydrobiopterin metabolism in Pseudomonas oleovorans MOIL14HWK12
Subsystem of AGORA2 Pseudomonas oleovorans MOIL14HWK12, a genome-scale metabolic model of Pseudomonas oleovorans MOIL14HWK12, version 2.01. It holds 4 reactions and 4 genes.
Reactions are grouped by the subsystem they have in other AGORA2 strains.

- GTP + Water → 7,8-dihydroneopterin 3-triphosphate(4-) + Formate + proton in the cytoplasm. GTP Cyclohydrolase I (EC 3.5.4.16), encoded by g.206609.CDS.1891 or g.206609.CDS.4089.
- 4a-hydroxytetrahydrobiopterin → 6,7-dihydrobiopterin + Water in the cytoplasm. Tetrahydrobiopterin-4A-Carbinolamine Dehydratase, encoded by g.206609.CDS.4085.
- 6,7-dihydrobiopterin + proton + Nicotinamide adenine dinucleotide - reduced → Nicotinamide adenine dinucleotide + 5,6,7,8-tetrahydrobiopterin in the cytoplasm. 6, 7-Dihydropteridine Reductase (EC 1.5.1.34), encoded by g.206609.CDS.1868.
- 6,7-dihydrobiopterin + proton + Nicotinamide adenine dinucleotide phosphate - reduced → Nicotinamide adenine dinucleotide phosphate + 5,6,7,8-tetrahydrobiopterin in the cytoplasm. NADPH:6, 7-Dihydropteridine Oxidoreductase Ec:1.5.1.34, encoded by g.206609.CDS.1868.